Organism: Chiloscyllium punctatum. Proteins placed by automatic annotation (unreviewed entries).

Member: heparosan-N-sulfate-glucuronate 5-epimerase (EC 5.1.3.17). Genes: chiPu_0013113 (A0A401SW85)
  [heparosan-N-sulfate](n) = [heparan-N-sulfate](n) [RHEA:20197]
Other members. Genes: chiPu_0007676 (A0A401SFR6), chiPu_0015844 (A0A401T402)

Pathway: heparin biosynthesis (glycan metabolism) in Chiloscyllium punctatum.
